(R)-mevalonate biosynthesis in Armadillidium nasatum

Class: Metabolic intermediate biosynthesis. Proteins placed by automatic annotation (unreviewed entries).

Sub-pathway: (R)-mevalonate from acetyl-CoA
Step 3 of 3: hydroxymethylglutaryl-CoA reductase (NADPH) (EC 1.1.1.34). Genes: HMGCR (Anas_04264, A0A5N5T9H5)
  (R)-mevalonate + 2 NADP(+) + CoA = (3S)-3-hydroxy-3-methylglutaryl-CoA + 2 NADPH + 2 H(+) [RHEA:15989]
